# Cornified envelope formation - Barnesiella viscericola
KEGG pathway bvs04382
Organism: Barnesiella viscericola (Prokaryotes > Bacteria > Bacteroidota > Barnesiella)
Projected from a reference pathway through KEGG orthologs, so not all of it need apply to this organism.
Only part of this genome's gene assignments is listed here.
Class: Organismal Systems > Development and regeneration

## Genes
  BARVI_10655: glucosylceramidase [K01201; EC 3.2.1.45]
  BARVI_08690: aminopeptidase [K01372; EC 3.4.22.40]
